MapMan bin: Secondary metabolism > terpenoids > carotenoid biosynthesis > carotenes > phytoene synthase (PSY)
Species: Selaginella moellendorffii
Database: MapMan bin assignment (PLAZA 5.0)
Identifier: 9.1.6.1.1
Parent bin: Secondary metabolism > terpenoids > carotenoid biosynthesis > carotenes

Genes assigned to this bin (1):
- SMO196G0170
